Organism: Pseudoroseicyclus tamaricis. Proteins placed by automatic annotation (unreviewed entries).

Sub-pathway: nicotinate D-ribonucleotide from nicotinate
Step 1 of 1: nicotinate phosphoribosyltransferase (EC 6.3.4.21). Genes: pncB (GZA08_01475, A0A6B2JW87)
  5-phospho-alpha-D-ribose 1-diphosphate + nicotinate + ATP + H2O = nicotinate beta-D-ribonucleotide + ADP + phosphate + diphosphate [RHEA:36163]

Sub-pathway: deamido-NAD(+) from nicotinate D-ribonucleotide
Step 1 of 1: nicotinate-nucleotide adenylyltransferase (EC 2.7.7.18). Genes: nadD (GZA08_16020, A0A6B2JVF2)
  nicotinate beta-D-ribonucleotide + ATP + H(+) = deamido-NAD(+) + diphosphate [RHEA:22860]

Sub-pathway: NAD(+) from deamido-NAD(+) (L-Gln route)
Step 1 of 1: NAD(+) synthase (glutamine-hydrolyzing) (EC 6.3.5.1). Genes: nadE (GZA08_15460, A0A6B2JVR2)
  deamido-NAD(+) + L-glutamine + ATP + H2O = L-glutamate + AMP + diphosphate + NAD(+) + H(+) [RHEA:24384]

Sub-pathway: quinolinate from L-kynurenine
Step 2 of 3: kynureninase (EC 3.7.1.3). Genes: kynU (GZA08_13405, A0A6B2JKG3)
  L-kynurenine + H2O = anthranilate + L-alanine + H(+) [RHEA:16813]
  3-hydroxy-L-kynurenine + H2O = 3-hydroxyanthranilate + L-alanine + H(+) [RHEA:25143]

Pathway: NAD(+) biosynthesis (cofactor biosynthesis) in Pseudoroseicyclus tamaricis.
